L-proline biosynthesis in Flavobacterium weaverense

Class: Amino-acid biosynthesis. Proteins placed by automatic annotation (unreviewed entries).

Sub-pathway: L-glutamate 5-semialdehyde from L-glutamate
Step 1 of 2: glutamate 5-kinase (EC 2.7.2.11). Genes: proB (BC961_1662, A0A3L9ZTC0)
  L-glutamate + ATP = L-glutamyl 5-phosphate + ADP [RHEA:14877]
Step 2 of 2: glutamate-5-semialdehyde dehydrogenase (EC 1.2.1.41). Genes: proA (BC961_1661, A0A3M0AA30)
  L-glutamate 5-semialdehyde + phosphate + NADP(+) = L-glutamyl 5-phosphate + NADPH + H(+) [RHEA:19541]

Sub-pathway: L-proline from L-glutamate 5-semialdehyde
Step 1 of 1: pyrroline-5-carboxylate reductase (EC 1.5.1.2). Genes: proC (BC961_0882, A0A3L9ZXE3)
  L-proline + NAD(+) = (S)-1-pyrroline-5-carboxylate + NADH + 2 H(+) [RHEA:14105]
  L-proline + NADP(+) = (S)-1-pyrroline-5-carboxylate + NADPH + 2 H(+) [RHEA:14109]

Not placed at a step:
Other members. Genes: BC961_0755 (A0A3L9ZZR8)
